Organism: Nonomuraea zeae. Proteins placed by automatic annotation (unreviewed entries).

Sub-pathway: L-threonine from L-aspartate
Step 1 of 5: aspartate kinase (EC 2.7.2.4). Genes: ETD85_16325 (A0A5S4GPR5)
  L-aspartate + ATP = 4-phospho-L-aspartate + ADP [RHEA:23776]
Step 3 of 5: homoserine dehydrogenase (EC 1.1.1.3). Genes: ETD85_04025 (A0A5S4H0J0)
  L-homoserine + NAD(+) = L-aspartate 4-semialdehyde + NADH + H(+) [RHEA:15757]
  L-homoserine + NADP(+) = L-aspartate 4-semialdehyde + NADPH + H(+) [RHEA:15761]
Step 3 of 5: homoserine dehydrogenase (EC 1.1.1.3). Genes: ETD85_06310 (A0A5S4HGE9)
  L-homoserine + NADP(+) = L-aspartate 4-semialdehyde + NADPH + H(+) [RHEA:15761]
Step 4 of 5: homoserine kinase (EC 2.7.1.39). Genes: thrB (ETD85_03985, A0A5S4H0N3)
  L-homoserine + ATP = O-phospho-L-homoserine + ADP + H(+) [RHEA:13985]
Step 5 of 5: threonine synthase (EC 4.2.3.1). Genes: ETD85_22670 (A0A5S4GHK2), ETD85_03990 (A0A5S4H0H2)
  O-phospho-L-homoserine + H2O = L-threonine + phosphate [RHEA:10840]

Pathway: L-threonine biosynthesis (amino-acid biosynthesis) in Nonomuraea zeae.
